N-glycan degradation in Paecilomyces variotii No. 5

Class: Glycan metabolism. Proteins placed by automatic annotation (unreviewed entries).

Other members. Genes: PVAR5_3802 (V5FSY4), PVAR5_0563 (V5FTP8), PVAR5_4984 (V5G611), PVAR5_7507 (V5G9W2)
